MapMan bin: Protein homeostasis > ubiquitin-proteasome system > membrane-associated protein degradation
Species: Utricularia gibba
Database: MapMan bin assignment (PLAZA 5.0)
Identifier: 19.2.4
Parent bin: Protein homeostasis > ubiquitin-proteasome system
Child terms with annotated genes: Protein homeostasis > ubiquitin-proteasome system > membrane-associated protein degradation > CDC48-NPL4-UFD1 chaperone complex (7); Protein homeostasis > ubiquitin-proteasome system > membrane-associated protein degradation > ER-associated protein degradation (ERAD) (28); Protein homeostasis > ubiquitin-proteasome system > membrane-associated protein degradation > chloroplast-associated protein degradation (CHLORAD) (2); Protein homeostasis > ubiquitin-proteasome system > membrane-associated protein degradation > lipid droplet-associated protein degradation (LDAD) (1); Protein homeostasis > ubiquitin-proteasome system > membrane-associated protein degradation > inner nuclear membrane-associated protein degradation (INMAD) (2)

Protein homeostasis > ubiquitin-proteasome system > membrane-associated protein degradation > CDC48-NPL4-UFD1 chaperone complex (7):
unitig_8.g3296, unitig_744.g24264, unitig_699.g19190, unitig_749.g14097, unitig_27.g25052, unitig_22.g6655, unitig_37.g12470

Protein homeostasis > ubiquitin-proteasome system > membrane-associated protein degradation > ER-associated protein degradation (ERAD) (28):
- unitig_0.g2362
- unitig_0.g507
- unitig_21.g20055
- unitig_22.g6320
- unitig_22.g6872
- unitig_22.g6953
- unitig_27.g24759
- unitig_32.g11034
- unitig_52.g17031
- unitig_52.g17166
- unitig_62.g23368
- unitig_62.g23692
- unitig_699.g19404
- unitig_699.g19599
- unitig_736.g22277
- unitig_744.g24002
- unitig_746.g26626
- unitig_746.g26712
- unitig_746.g26874
- unitig_747.g21197
- unitig_748.g7968
- unitig_750.g28512
- unitig_8.g2895
- unitig_8.g3445
- unitig_899.g15266
- unitig_899.g15359
- unitig_899.g15613
- unitig_899.g15614

Protein homeostasis > ubiquitin-proteasome system > membrane-associated protein degradation > chloroplast-associated protein degradation (CHLORAD) (2):
unitig_22.g6163, unitig_0.g80

Protein homeostasis > ubiquitin-proteasome system > membrane-associated protein degradation > lipid droplet-associated protein degradation (LDAD) (1):
unitig_0.g2235

Protein homeostasis > ubiquitin-proteasome system > membrane-associated protein degradation > inner nuclear membrane-associated protein degradation (INMAD) (2):
- unitig_32.g11536
- unitig_52.g17333
